# Ablim1
Organism: Rattus norvegicus (translated from human by orthology)
Identifier: A0A8I5Y6A1

Regulation collected from pathway and interaction resources:
- A6J4J4 acts on Ablim1 [NetworKIN, SPIKE; PMID 17570479, 17525332]
- Atr acts on Ablim1 [SPIKE; PMID 18077418]
- Myc (Myc proto-oncogene protein) activates Ablim1 [SPIKE; PMID 17093053]
- E2f4 regulates transcription of Ablim1 [HTRIdb; PMID 17531812]
- Foxp3 regulates transcription of Ablim1 [HTRIdb; PMID 20554955]
- Binding partners, no direction known: A0A0G2JUH9 [HPRD, SPIKE; PMID 16189514, 17145710]; A0A8I5ZSP3 [HINT, IntAct; PMID 35271311, 36931259]; A6ISX9 [IntAct, SPIKE; PMID 15778465, 36931259]; Golga2 [HPRD, SPIKE; PMID 16189514]; Hook2 [HPRD, SPIKE; PMID 16189514]; Ldoc1 [HPRD, InnateDB, SPIKE; PMID 16189514]; Sfnl1 [IntAct, SPIKE; PMID 15778465, 36931259]; Srebf2 [SPIKE; PMID 20936779]; Traf2 [HPRD, SPIKE; PMID 16189514, 16713569]; Tsc22d4 [HPRD, SPIKE; PMID 16189514, 16713569]; Ushbp1 [HPRD, SPIKE; PMID 16189514, 16713569]; Vim [HPRD, SPIKE; PMID 16189514]; Ywhag [HINT, HPRD; PMID 33961781, 35271311, 36931259, 15324660]; Ywhaz [HINT, IntAct; PMID 33961781, 35271311, 36931259]